Polyketide sugar unit biosynthesis - Alysiella filiformis
KEGG pathway aff00523
Organism: Alysiella filiformis (Prokaryotes > Bacteria > Betaproteobacteria > Alysiella)
Projected from a reference pathway through KEGG orthologs, so not all of it need apply to this organism.
Class: Metabolism > Metabolism of terpenoids and polyketides

## dTDP-L-Rha biosynthesis, Glc-1P => dTDP-L-Rha (module M00793, complete in this genome)
1. D-Glucose 1-phosphate => dTDP-glucose. dTTP + D-Glucose 1-phosphate <=> Diphosphate + dTDP-glucose (R02328, EC 2.7.7.24). Catalysed by glucose-1-phosphate thymidylyltransferase: rfbA (H3L97_10360).
2. dTDP-glucose => dTDP-4-oxo-6-deoxy-D-glucose. dTDP-glucose <=> dTDP-4-oxo-6-deoxy-D-glucose + H2O (R06513, EC 4.2.1.46). Catalysed by dTDP-glucose 4,6-dehydratase: rfbB (H3L97_10345).
3. dTDP-4-oxo-6-deoxy-D-glucose <=> dTDP-4-dehydro-beta-L-rhamnose (R06514, EC 5.1.3.13). Catalysed by dTDP-4-dehydrorhamnose 3,5-epimerase: rfbC (H3L97_10440).
4. dTDP-4-dehydro-beta-L-rhamnose => dTDP-L-rhamnose. dTDP-L-rhamnose + NADP+ <=> dTDP-4-dehydro-beta-L-rhamnose + NADPH + H+ (R02777, EC 1.1.1.133). Catalysed by dTDP-4-dehydrorhamnose reductase: rfbD (H3L97_10405).

## Modules complete in this genome
- dTDP-L-Rha biosynthesis, Glc-1P => dTDP-L-Rha (M00793)
